3-phosphoinositide biosynthesis in Saccharina japonica
Subsystem of sjapgem S.japonica carotenoid curated, a genome-scale metabolic model of Saccharina japonica. It holds 5 reactions and 25 genes.

reaction | equation | compartment | EC | gene rule | PMID
phosphatidylinositol synthase | a CDP-diacylglycerol + myo-inositol -> a 1-phosphatidyl-1D-myo-inositol + CMP + H+ | cytosol | - | (SJ06760) or (SJ06043) | -
phosphatidylinositol 3-kinase | a 1-phosphatidyl-1D-myo-inositol + ATP -> a 1-phosphatidyl-1D-myo-inositol 3-phosphate + ADP + H+ | cytosol | - | (SJ17148) or (SJ10785) or (SJ02006) or (SJ12193) | -
phosphatidylinositol-3-phosphate 5-kinase | a 1-phosphatidyl-1D-myo-inositol 3-phosphate + ATP -> 1-phosphatidyl-1D-myo-inositol 3,5-bisphosphate + ADP + H+ | cytosol | - | SJ05959 | -
phosphatidylinositol 4-kinase | a 1-phosphatidyl-1D-myo-inositol + ATP -> a 1-phosphatidyl-1D-myo-inositol 4-phosphate + ADP + H+ | cytosol | - | (SJ05323) or (SJ03632) or (SJ20688) or (SJ21404) or (SJ19880) or (SJ15728) or (SJ12598) | -
phosphatidylinositol 4 phosphate 5 kinase | a 1-phosphatidyl-1D-myo-inositol 4-phosphate + ATP -> ADP + H+ + a 1-phosphatidyl-1D-myo-inositol 4,5-bisphosphate | cytosol | - | (SJ00422) or (SJ05959) or (SJ09849) or (SJ15668) or (SJ17114) or (SJ10594) or (SJ14817) or (SJ18422) or (SJ00292) or (SJ10098) or (SJ16914) or (SJ10393) | -

Genes: SJ17148, SJ10785, SJ02006, SJ12193, SJ05323, SJ03632, SJ20688, SJ21404, SJ19880, SJ15728, SJ12598, SJ05959, SJ00422, SJ09849, SJ15668, SJ17114, SJ10594, SJ14817, SJ18422, SJ00292, SJ10098, SJ16914, SJ10393, SJ06760, SJ06043